Organism: Lentinus brumalis. Proteins placed by automatic annotation (unreviewed entries).

Other members. Genes: OH76DRAFT_1463374 (A0A371DEM3), OH76DRAFT_169641 (A0A371DJ78)

Pathway: selenocysteinyl-tRNA(Sec) biosynthesis (aminoacyl-trna biosynthesis) in Lentinus brumalis.
